Fatty acid beta-oxidation in Micromonospora deserti

Class: Lipid metabolism. Proteins placed by automatic annotation (unreviewed entries).

Member: 3-hydroxyacyl-CoA dehydrogenase (EC 1.1.1.35). Genes: C1I99_28100 (A0A2W2BNW5)
  a (3S)-3-hydroxyacyl-CoA + NAD(+) = a 3-oxoacyl-CoA + NADH + H(+) [RHEA:22432]
